Protein biosynthesis > ribosome biogenesis > rRNA biosynthesis > post-transcriptional rRNA modification > methylation > C/D small nucleolar ribonucleoprotein (snoRNP) rRNA methylation complex
Spirodela polyrhiza, MapMan bin assignment (MapMan store resource 545)

Identifier: 17.1.1.2.1.5
Parent bin: Protein biosynthesis > ribosome biogenesis > rRNA biosynthesis > post-transcriptional rRNA modification > methylation
Child terms with annotated genes: Protein biosynthesis > ribosome biogenesis > rRNA biosynthesis > post-transcriptional rRNA modification > methylation > C/D small nucleolar ribonucleoprotein (snoRNP) rRNA methylation complex > methyltransferase component Nop1/fibrillarin (1); Protein biosynthesis > ribosome biogenesis > rRNA biosynthesis > post-transcriptional rRNA modification > methylation > C/D small nucleolar ribonucleoprotein (snoRNP) rRNA methylation complex > snoRNP scaffold component Nop56 (1); Protein biosynthesis > ribosome biogenesis > rRNA biosynthesis > post-transcriptional rRNA modification > methylation > C/D small nucleolar ribonucleoprotein (snoRNP) rRNA methylation complex > snoRNP scaffold component Nop58 (1); Protein biosynthesis > ribosome biogenesis > rRNA biosynthesis > post-transcriptional rRNA modification > methylation > C/D small nucleolar ribonucleoprotein (snoRNP) rRNA methylation complex > component Snu13 (2); Protein biosynthesis > ribosome biogenesis > rRNA biosynthesis > post-transcriptional rRNA modification > methylation > C/D small nucleolar ribonucleoprotein (snoRNP) rRNA methylation complex > auxiliary assembly component NUFIP (1)

Protein biosynthesis > ribosome biogenesis > rRNA biosynthesis > post-transcriptional rRNA modification > methylation > C/D small nucleolar ribonucleoprotein (snoRNP) rRNA methylation complex > methyltransferase component Nop1/fibrillarin (1):
- spipo12g0000300

Protein biosynthesis > ribosome biogenesis > rRNA biosynthesis > post-transcriptional rRNA modification > methylation > C/D small nucleolar ribonucleoprotein (snoRNP) rRNA methylation complex > snoRNP scaffold component Nop56 (1):
spipo13g0021400

Protein biosynthesis > ribosome biogenesis > rRNA biosynthesis > post-transcriptional rRNA modification > methylation > C/D small nucleolar ribonucleoprotein (snoRNP) rRNA methylation complex > snoRNP scaffold component Nop58 (1):
spipo22g0010900

Protein biosynthesis > ribosome biogenesis > rRNA biosynthesis > post-transcriptional rRNA modification > methylation > C/D small nucleolar ribonucleoprotein (snoRNP) rRNA methylation complex > component Snu13 (2):
spipo3g0108900, spipo9g0023000

Protein biosynthesis > ribosome biogenesis > rRNA biosynthesis > post-transcriptional rRNA modification > methylation > C/D small nucleolar ribonucleoprotein (snoRNP) rRNA methylation complex > auxiliary assembly component NUFIP (1):
- spipo22g0021100
